One subsystem of EMBL GEMs Devosia enhydra ATCC 23634, a genome-scale metabolic model of Devosia enhydra ATCC 23634: 4 reactions.
The model file names no subsystems; reactions are grouped by the subsystem or pathway that their identifiers have in BiGG, VMH, KEGG or MetaCyc, so a group may be only a fragment of its pathway.

reaction | equation | compartment | EC | gene rule | PMID
Fatty acid oxidation (tetradecanoate) | ATP + 7 CoA + 6 FAD + 6 H2O + 6 NAD+ + Tetradecanoate (n-C14:0) → 7 Acetyl-CoA + AMP + 6 FADH2 + 6 H+ + 6 NADH + Diphosphate | cytosol | - | - | -
Fatty acid oxidation (n-C16:0) | ATP + 8 CoA + 7 FAD + 7 H2O + Hexadecanoate (n-C16:0) + 7 NAD+ → 8 Acetyl-CoA + AMP + 7 FADH2 + 7 H+ + 7 NADH + Diphosphate | cytosol | - | - | -
PLIPA1E180 | H2O + Phosphatidylethanolamine (dioctadecanoyl, n-C18:0) → 2-Acyl-sn-glycero-3-phosphoethanolamine (n-C18:0) + H+ + Octadecanoate (n-C18:0) | cytosol | 3.1.1.32 | - | -
Fatty acid oxidation (octadecanoate) | ATP + 9 CoA + 8 FAD + 8 H2O + 8 NAD+ + Octadecanoate (n-C18:0) → 9 Acetyl-CoA + AMP + 8 FADH2 + 8 H+ + 8 NADH + Diphosphate | cytosol | - | - | -

Subsystem: Fatty Acid Metabolism